Acetyl-CoA biosynthesis in Mycolicibacterium hassiacum DSM 44199

Class: Metabolic intermediate biosynthesis. Proteins placed by automatic annotation (unreviewed entries).

Sub-pathway: acetyl-CoA from acetate
Step 1 of 2: acetate kinase (EC 2.7.2.1). Genes: ackA (C731_0570, K5BH84)
  acetate + ATP = acetyl phosphate + ADP [RHEA:11352]
Step 2 of 2: phosphate acetyltransferase (EC 2.3.1.8). Genes: pta (C731_0569, K5BI00)
  acetyl-CoA + phosphate = acetyl phosphate + CoA [RHEA:19521]
